# Cornified envelope formation - Capra hircus (goat)
KEGG pathway chx04382
Organism: Capra hircus (goat) (Eukaryotes > Animals > Mammals > Artiodactyla)
Derived from the reference map by orthology, which does not show that the pathway is active here.
Class: Organismal Systems > Development and regeneration

[Interactions and regulation (reference wiring, genes placed by orthology)]
- Ultra-long-chain omega-hydroxy fatty acid binds the complex of KRT6A group (KRT6A, KRT5, KRT77, KRT1, KRT2, KRT74, KRT79, KRT3, KRT8, KRT84, KRT4, KRT82, KRT7, KRT80, KRT78, 102172125 [KRT2], 102176522 [KRT2], 102176685 [KRT2], 102177231 [KRT2], 102177517 [KRT2], 102177792 [KRT2], 102182669 [KRT2], 102183211 [KRT2], 102183766 [KRT2], 102184223 [KRT2], 102184693 [KRT2], 102185150 [KRT2], 102185436 [KRT2], 108633262 [KRT2], 108635997 [KRT2]) + DSG1 group (DSG1, DSG2, DSG3, DSG4).

[Genes]
- SPTLC1 (102173567): serine palmitoyltransferase 1 [K00654; EC 2.3.1.50]
- SPTLC2 (102178736): serine palmitoyltransferase 2 [K00654; EC 2.3.1.50]
- SPTLC3 (102184072): serine palmitoyltransferase 3 [K00654; EC 2.3.1.50]
- UGCG (102174936): ceramide glucosyltransferase [K00720; EC 2.4.1.80]
- GBA1 (102189810): glucosylceramidase [K01201; EC 3.2.1.45]
- FURIN (102187990): furin [K01349; EC 3.4.21.75]
- CAPN1 (100861313): calpain-1 catalytic subunit [K01367; EC 3.4.22.52]
- BLMH (102172384): bleomycin hydrolase [K01372; EC 3.4.22.40]
- PADI3 (102171827): protein-arginine deiminase type-3 [K01481; EC 3.5.3.15]
- PADI6 (102173898): protein-arginine deiminase type-6 [K01481; EC 3.5.3.15]
- PADI1 (102178678): protein-arginine deiminase type-1 [K01481; EC 3.5.3.15]
- PADI2 (102182926): protein-arginine deiminase type-2 [K01481; EC 3.5.3.15]
- HAL (102185636): histidine ammonia-lyase [K01745; EC 4.3.1.3]
- PPP2R1B (102170070): serine/threonine-protein phosphatase 2A 65 kDa regulatory subunit A beta isoform isoform X1 [K03456]
- PPP2R1A (102182533): serine/threonine-protein phosphatase 2A 65 kDa regulatory subunit A alpha isoform [K03456]
- PPP2R2B (102170971): serine/threonine-protein phosphatase 2A 55 kDa regulatory subunit B beta isoform isoform X2 [K04354]
- PPP2R2A (102181952): serine/threonine-protein phosphatase 2A 55 kDa regulatory subunit B alpha isoform isoform X1 [K04354]
- PPP2R2C (102188298): protein phosphatase 2, regulatory subunit B, gamma isoform X1 [K04354]
- PPP2CA (102175016): serine/threonine-protein phosphatase 2A catalytic subunit alpha isoform [K04382; EC 3.1.3.16]
- PPP2CB (102182013): serine/threonine-protein phosphatase 2A catalytic subunit beta isoform [K04382; EC 3.1.3.16]
- 108637886: serine/threonine-protein phosphatase 2A catalytic subunit beta isoform [K04382; EC 3.1.3.16]
- CASP14 (102185913): caspase-14 [K04401; EC 3.4.22.-]
- KDSR (102183749): 3-ketodihydrosphingosine reductase isoform X1 [K04708; EC 1.1.1.102]
- TGM1 (102177982): protein-glutamine gamma-glutamyltransferase K [K05619; EC 2.3.2.13]
- TGM3 (102188149): protein-glutamine gamma-glutamyltransferase E [K05620; EC 2.3.2.13]
- TGM5 (102179888): protein-glutamine gamma-glutamyltransferase 5 [K05622; EC 2.3.2.13]
- ABCA12 (102174076): ATP-binding cassette sub-family A member 12 isoform X1 [K05646]
- TJP1 (102178667): tight junction protein ZO-1 isoform X1 [K05701]
- CLDN4 (102170379): claudin-4 [K06087]
- CLDN2 (102172421): claudin-2 [K06087]
- CLDN23 (102173066): claudin-23 [K06087]
- CLDN10 (102174403): claudin-10 isoform X1 [K06087]
- CLDN12 (102175266): claudin-12 [K06087]
- CLDN20 (102176608): claudin-20 [K06087]
- CLDN19 (102177119): claudin-19 [K06087]
- CLDN11 (102177753): claudin-11 [K06087]
- CLDN15 (102178033): claudin-15 isoform X1 [K06087]
- CLDN3 (102178787): claudin-3 [K06087]
- CLDN14 (102179140): claudin-14 [K06087]
- CLDN25 (102179399): putative claudin-25 [K06087]
- CLDN8 (102182828): claudin-8 [K06087]
- CLDN17 (102183102): claudin-17 [K06087]
- 102186369: claudin [K06087]
- CLDN24 (102186657): claudin [K06087]
- CLDN6 (102187730): claudin-6 [K06087]
- CLDN9 (102188006): claudin-9 [K06087]
- CLDN18 (102188714): claudin-18 isoform X2 [K06087]
- CLDN7 (102188896): claudin-7 [K06087]
- CLDN16 (102189431): LOW QUALITY PROTEIN: claudin-16 [K06087]
- CLDN1 (102189710): claudin-1 [K06087]
- CLDN34 (108634307): claudin-34 [K06087]
- CLDN5 (108634709): claudin-5 [K06087]
- OCLN (102185782): occludin isoform X1 [K06088]
- COL4A1 (102171079): LOW QUALITY PROTEIN: collagen alpha-1(IV) chain [K06237]
- COL4A2 (102171347): collagen alpha-2(IV) chain [K06237]
- COL4A6 (102176677): collagen alpha-6(IV) chain [K06237]
- COL4A5 (102176947): collagen alpha-5(IV) chain isoform X2 [K06237]
- COL4A4 (102190083): collagen alpha-4(IV) chain [K06237]
- COL4A3 (102190364): collagen alpha-3(IV) chain [K06237]
- 108633195: collagen type IV alpha [K06237]
- LAMA5 (102171801): laminin subunit alpha-5 [K06240]
- LAMA3 (102190835): laminin subunit alpha-3 isoform X1 [K06240]
- LAMB3 (102168376): laminin subunit beta-3 [K06244]
- LAMC2 (102170540): laminin subunit gamma-2 [K06246]
- ITGA6 (102186530): integrin alpha-6 isoform X1 [K06485]
- ITGB4 (102191175): integrin beta-4 isoform X1 [K06525]
- DSG1 (102187728): desmoglein 1 [K07596]
- DSG2 (102187443): desmoglein 2 [K07597]
- DSG3 (102183117): desmoglein 3 [K07598]
- DSG4 (102182843): desmoglein 4 [K07599]
- DSC1 (102183746): desmocollin 1 [K07600]
- COL17A1 (102187830): collagen type XVII alpha [K07603]
- KRT26 (100860868): keratin, type I cytoskeletal 26 [K07604]
- KRT25 (100861172): keratin, type I cytoskeletal 25 [K07604]
- 100861381: hair acidic keratin 1 [K07604]
- KRT27 (100861382): keratin, type I cytoskeletal 27 [K07604]
- KRT10 (102168294): keratin, type I cytoskeletal 10 isoform X1 [K07604]
- 102168573: keratin, type I cytoskeletal 28 isoform X1 [K07604]
- KRT12 (102168858): keratin, type I cytoskeletal 12 isoform X2 [K07604]
- KRT20 (102169131): keratin, type I cytoskeletal 20 [K07604]
- KRT23 (102169416): keratin, type I cytoskeletal 23 [K07604]
- KRT40 (102169993): keratin, type I cytoskeletal 40 [K07604]
- KRT36 (102175054): keratin, type I cuticular Ha6 [K07604]
- KRT35 (102175327): keratin, type I cuticular Ha5 [K07604]
- KRT32 (102175613): keratin, type I cuticular Ha2 [K07604]
- KRT38 (102175892): keratin, type I cuticular Ha8 [K07604]
- 102176161: keratin, type I cuticular Ha7-like [K07604]
- 102176457: keratin, type I microfibrillar, 47.6 kDa-like [K07604]
- 102176726: keratin, type I microfibrillar 48 kDa, component 8C-1 [K07604]
- 102176997: keratin, type I cytoskeletal 42 isoform X1 [K07604]
- 102177275: keratin, type I cytoskeletal 17 [K07604]
- KRT14 (102178106): keratin, type I cytoskeletal 14 [K07604]
- KRT39 (102178207): keratin, type I cytoskeletal 39 isoform X1 [K07604]
- KRT9 (102178766): keratin, type I cytoskeletal 9 [K07604]
- 102179515: keratin, type I cytoskeletal 15 isoform X1 [K07604]
- 102179881: keratin, type I microfibrillar, 47.6 kDa [K07604]
- 102180424: LOW QUALITY PROTEIN: keratin, type I cytoskeletal 16 [K07604]
- KRT18 (102181566): keratin, type I cytoskeletal 18 [K07604]
- KRT24 (102190817): keratin, type I cytoskeletal 24 [K07604]
- KRT19 (106501743): keratin, type I cytoskeletal 19 [K07604]
- 102172125: LOW QUALITY PROTEIN: keratin, type II cytoskeletal 2 oral [K07605]
- KRT6A (102174931): keratin, type II cytoskeletal 6C [K07605]
- KRT5 (102175207): LOW QUALITY PROTEIN: keratin, type II cytoskeletal 5 [K07605]
- KRT77 (102175675): keratin, type II cytoskeletal 1b [K07605]
- KRT1 (102175951): keratin, type II cytoskeletal 1 [K07605]
- KRT2 (102176227): keratin, type II cytoskeletal 2 epidermal [K07605]
- 102176522: keratin, type II cytoskeletal 73 isoform X1 [K07605]
- 102176685: keratin, type II cytoskeletal 75 [K07605]
- KRT74 (102176789): keratin, type II cytoskeletal 74 [K07605]
- 102177231: keratin, type II cytoskeletal 71 [K07605]
- 102177517: keratin, type II cytoskeletal 72 [K07605]
- 102177792: keratin, type II cytoskeletal 3 [K07605]
- KRT79 (102182102): keratin, type II cytoskeletal 79 [K07605]
- KRT3 (102182381): keratin, type II cytoskeletal 3 [K07605]
- 102182669: keratin, type II cytoskeletal 5-like [K07605]
- KRT8 (102182762): keratin, type II cytoskeletal 8 [K07605]
- KRT84 (102182946): keratin, type II cuticular Hb4 [K07605]
- KRT4 (102183210): keratin, type II cytoskeletal 4 [K07605]
- 102183211: keratin, type II cuticular Hb1-like [K07605]
- KRT82 (102183763): keratin, type II cuticular Hb2 [K07605]
- 102183766: keratin, type II cuticular Hb1 [K07605]
- 102184223: keratin, type II microfibrillar, component 5 [K07605]
- KRT7 (102184596): keratin, type II cytoskeletal 7 [K07605]
- 102184693: keratin, type II cuticular Hb5 [K07605]
- 102185150: keratin, type II cuticular Hb1 [K07605]
- KRT80 (102185152): keratin, type II cytoskeletal 80 isoform X1 [K07605]
- 102185436: keratin, type II microfibrillar, component 7C [K07605]
- 108633262: keratin, type II cytoskeletal 6A-like [K07605]
- KRT78 (108633291): keratin, type II cytoskeletal 78 [K07605]
- 108635997: keratin, type II cytoskeletal 6A-like [K07605]
- ALOX12B (102172933): arachidonate 12-lipoxygenase (R-type) [K08021; EC 1.13.11.-]
- PRSS8 (102179341): prostasin isoform X1 [K08664; EC 3.4.21.-]
- ST14 (102187300): suppressor of tumorigenicity 14 protein isoform X1 [K08670; EC 3.4.21.109]
- PCSK6 (102184666): proprotein convertase subtilisin/kexin type 6 isoform X1 [K08672; EC 3.4.21.-]
- EPHX2 (102185835): bifunctional epoxide hydrolase 2 [K08726; EC 3.3.2.10, 3.1.3.76]
- SLC27A1 (102173729): long-chain fatty acid transport protein 1 [K08745; EC 6.2.1.-]
- SLC27A4 (102190047): long-chain fatty acid transport protein 4 isoform X1 [K08745; EC 6.2.1.-]
- JUP (102180076): junction plakoglobin [K10056]
- ELOVL1 (102170380): elongation of very long chain fatty acids protein 1 [K10247; EC 2.3.1.199]
- ELOVL4 (102172444): elongation of very long chain fatty acids protein 4 [K10249; EC 2.3.1.199]
- 106502144: LOW QUALITY PROTEIN: elongation of very long chain fatty acids protein 4 [K10249; EC 2.3.1.199]
- DSP (102175346): desmoplakin isoform X1 [K10381]
- 102181879: desmoplakin [K10381]
- DST (106503471): dystonin isoform X1 [K10382]
- EVPL (102170179): envoplakin [K10383]
- 102187909: filaggrin-2 [K10384]
- 108634870: filaggrin-2-like isoform X1 [K10384]
- LORICRIN (108635597): loricrin [K10385]
- PPL (102168596): periplakin isoform X1 [K10386]
- PKP1 (102176987): plakophilin-1 [K10387]
- PLEC (106504013): plectin [K10388]
- PPP2R3B (102177705): serine/threonine-protein phosphatase 2A regulatory subunit B'' subunit beta [K11583]
- PPP2R3C (102182916): serine/threonine-protein phosphatase 2A regulatory subunit B'' subunit gamma [K11583]
- PPP2R3A (102191740): serine/threonine-protein phosphatase 2A regulatory subunit B'' subunit alpha isoform X1 [K11583]
- PPP2R5B (100861365): serine/threonine-protein phosphatase 2A 56 kDa regulatory subunit beta isoform isoform X1 [K11584]
- PPP2R5C (102169526): serine/threonine-protein phosphatase 2A 56 kDa regulatory subunit gamma isoform isoform X1 [K11584]
- PPP2R5D (102171557): serine/threonine-protein phosphatase 2A 56 kDa regulatory subunit delta isoform [K11584]
- PPP2R5E (102182878): serine/threonine-protein phosphatase 2A 56 kDa regulatory subunit epsilon isoform [K11584]
- PPP2R5A (102185489): serine/threonine-protein phosphatase 2A 56 kDa regulatory subunit alpha isoform [K11584]
- PKP2 (102180831): plakophilin 2 [K12642]
- ABHD5 (102181248): 1-acylglycerol-3-phosphate O-acyltransferase ABHD5 isoform X1 [K13699; EC 2.3.1.51]
- COL7A1 (106503435): collagen type VII alpha [K16628]
- PNPLA1 (102189446): patatin-like phospholipase domain-containing protein 1 isoform X3 [K16813; EC 2.3.1.296]
- GBA2 (102179944): non-lysosomal glucosylceramidase [K17108; EC 3.2.1.45]
- S100A10 (102189922): protein S100-A10 [K17274]
- CYP4F22 (102187582): cytochrome P450 4F22 [K17731; EC 1.14.14.177]
- TCHH (102188454): trichohyalin isoform X1 [K18626]
- ALOXE3 (102173227): hydroperoxide isomerase ALOXE3 isoform X2 [K18684; EC 4.2.1.152, 5.4.4.7]
- S100A7A (102173556): protein S100-A7A [K21126]
- 102191570: protein S100-A7 [K21126]
- 108633164: protein S100-A7-like [K21126]
- S100A8 (102168876): protein S100-A8 [K21127]
- S100A9 (102182273): protein S100-A9 [K21128]
- EPHX3 (102184515): epoxide hydrolase 3 isoform X1 [K22368; EC 3.3.2.10]
- CDSN (102185652): corneodesmosin [K23457]
- 106501763: hornerin [K23757]
- S100A1 (102188274): protein S100-A1 isoform X1 [K23758]
- S100A2 (102189534): protein S100-A2 [K23759]
- S100A3 (102189811): protein S100-A3 [K23760]
- S100A4 (102190087): protein S100-A4 [K23761]
- S100A5 (102190367): protein S100-A5 isoform X3 [K23762]
- S100A6 (102181741): protein S100-A6 [K23764]
- S100A13 (102188551): protein S100-A13 [K23765]
- S100A11 (102189643): protein S100-A11 [K23765]
- 102169149: protein S100-A12 [K23766]
- S100A14 (102188993): protein S100-A14 [K23767]
- S100A16 (102189260): protein S100-A16 [K23768]
- TCHHL1 (102189362): trichohyalin-like protein 1 [K23769]
- SDR9C7 (102184503): short-chain dehydrogenase/reductase family 9C member 7 [K24425; EC 1.1.1.-]
- ASPRV1 (102176136): retroviral-like aspartic protease 1 [K24552; EC 3.4.23.-]
- CERS3 (102169911): ceramide synthase 3 [K24622; EC 2.3.1.297, 2.3.1.298]
- IVL (102183839): involucrin [K28330]
- KAZN (102175785): kazrin [K28344]
- PKP3 (108633226): plakophilin 3 [K28841]
